L-homocysteine biosynthesis in Paracandidimonas soli

Class: Amino-acid biosynthesis. Proteins placed by automatic annotation (unreviewed entries).

Sub-pathway: L-homocysteine from S-adenosyl-L-homocysteine
Step 1 of 1: adenosylhomocysteinase (EC 3.13.2.1). Genes: ahcY (EV686_101399, A0A4R3VGU7)
  S-adenosyl-L-homocysteine + H2O = L-homocysteine + adenosine [RHEA:21708]
